Brevibacillus brevis LABIM17
============================

Carbohydrate-active enzymes of this genome, by CAZy family (locus or protein name [GenBank protein]).
Taxonomy ID: 1393
Lineage: cellular organisms; Bacteria; Bacillati; Bacillota; Bacilli; Caryophanales; Paenibacillaceae; Brevibacillus
Glycoside Hydrolases (GH) in 27 proteins; GlycosylTransferases (GT) in 42 proteins; Carbohydrate Esterases (CE) in 11 proteins; Auxiliary Activitys (AA) in 1 proteins; Carbohydrate-Binding Modules (CBM) in 11 proteins

GH2
  LOY85_27355 (EbgA) [UIO42463.1]
GH3
  LOY85_22405 [UIO41523.1]
GH4
  LOY85_13805 [UIO45168.1]
  LOY85_26645 [UIO42330.1]
GH15
  LOY85_20595 (fragment) [UIO41182.1]
  LOY85_17820 [UIO40654.1]
  LOY85_20590 (fragment) [UIO41181.1]
  LOY85_20565 (fragment) [UIO41177.1]
GH18
  LOY85_12775 [UIO44974.1]
  LOY85_05140 [UIO43549.1]
  LOY85_27065 [UIO42409.1]
GH18+CBM12
  LOY85_08255 [UIO44135.1]
GH23
  LOY85_12035 [UIO44834.1]
  LOY85_06710 [UIO43842.1]
  LOY85_03275 [UIO43190.1]
GH36
  LOY85_13830 [UIO45173.1]
GH57+GT4
  LOY85_17830 [UIO40656.1]
GH63
  LOY85_27320 [UIO42457.1]
GH68
  LOY85_24420 [UIO41906.1]
  LOY85_24425 [UIO41907.1]
  LOY85_24415 [UIO41905.1]
GH73
  LOY85_16125 [UIO40337.1]
  LOY85_18420 [UIO40772.1]
GH84
  LOY85_08675 [UIO44212.1]
GH171+CE4
  LOY85_10195 [UIO45331.1]
GT1
  LOY85_03590 [UIO43251.1]
GT2
  LOY85_27075 [UIO45471.1]
  LOY85_10250 [UIO44502.1]
  LOY85_08490 [UIO44180.1]
  LOY85_06460 [UIO43792.1]
  LOY85_12350 [UIO44896.1]
  LOY85_10140 [UIO44481.1]
  LOY85_11550 [UIO44749.1]
  LOY85_08435 [UIO44170.1]
  LOY85_27225 [UIO42438.1]
  LOY85_21575 [UIO41366.1]
  LOY85_27215 [UIO42436.1]
GT2+GT2
  LOY85_21580 [UIO41367.1]
GT4
  LOY85_07975 [UIO44084.1]
  LOY85_20160 [UIO45421.1]
  LOY85_12240 (BshA) [UIO44874.1]
  LOY85_12340 [UIO44894.1]
  LOY85_12360 [UIO44898.1]
  LOY85_08480 [UIO44178.1]
  LOY85_21570 [UIO41365.1]
  LOY85_17315 [UIO40560.1]
  LOY85_02820 (PelF) [UIO43101.1]
GT8
  LOY85_03585 [UIO43250.1]
GT26
  LOY85_25500 [UIO42110.1]
GT27
  LOY85_08415 [UIO44166.1]
GT28
  LOY85_11235 [UIO44688.1]
  LOY85_19440 [UIO40964.1]
  LOY85_18100 (MurG) [UIO40709.1]
  LOY85_00960 [UIO42758.1]
GT51
  LOY85_12730 [UIO44965.1]
  LOY85_25940 [UIO42195.1]
  LOY85_20385 [UIO41141.1]
  LOY85_19710 [UIO41013.1]
GT119
  LOY85_11035 (FtsW) [UIO44650.1]
  LOY85_18105 (SpovE) [UIO40710.1]
  LOY85_08875 (RodA) [UIO44251.1]
GTnc
  LOY85_07980 [UIO44085.1]
  LOY85_14575 [UIO45375.1]
  LOY85_14580 [UIO40049.1]
GTnc+GT2
  LOY85_27255 [UIO42444.1]
CE4
  LOY85_23175 [UIO41670.1]
  LOY85_01715 [UIO42896.1]
  LOY85_17335 (PdaA) [UIO40564.1]
  LOY85_16510 [UIO40409.1]
  LOY85_23005 [UIO41640.1]
  LOY85_01345 (PdaB) [UIO42833.1]
  LOY85_03765 [UIO43286.1]
  LOY85_27085 [UIO42412.1]
CE9
  LOY85_21275 (NagA) [UIO41309.1]
CE14
  LOY85_12235 (Bshb1) [UIO44873.1]
AA10+CBM5+CBM5
  LOY85_26755 [UIO42351.1]
CBM12+GH18
  LOY85_01470 [UIO42852.1]
CBM32
  LOY85_24560 (fragment) [UIO41933.1]
CBM50
  LOY85_12635 [UIO44950.1]
  LOY85_10540 [UIO44559.1]
  LOY85_15935 [UIO40302.1]
  LOY85_16425 [UIO40394.1]
  LOY85_27825 [UIO42552.1]
CBM50+CBM50
  LOY85_25800 [UIO42168.1]
CBM50+CBM50+GH18
  LOY85_14965 [UIO40121.1]